Organism: Lactuca sativa
Source: MapMan bin assignment (PLAZA 5.0)

Photophosphorylation (293):
Lsat_1_v5_gn_4_124761, Lsat_1_v5_gn_9_46261, Lsat_1_v5_gn_8_5961, Lsat_1_v5_gn_7_16100, Lsat_1_v5_gn_9_49240, Lsat_1_v5_gn_7_68801, Lsat_1_v5_gn_8_117320, Lsat_1_v5_gn_7_58400, Lsat_1_v5_gn_8_28601, Lsat_1_v5_gn_6_83821, Lsat_1_v5_gn_9_117441, Lsat_1_v5_gn_2_72240, Lsat_1_v5_gn_1_88060, Lsat_1_v5_gn_2_99701, Lsat_1_v5_gn_8_116020, Lsat_1_v5_gn_3_17360, Lsat_1_v5_gn_9_74980, Lsat_1_v5_gn_8_93401, Lsat_1_v5_gn_4_107320, Lsat_1_v5_gn_9_104780, Lsat_1_v5_gn_3_113220, Lsat_1_v5_gn_5_144981, Lsat_1_v5_gn_6_37081, Lsat_1_v5_gn_9_9761, Lsat_1_v5_gn_8_106940,
Lsat_1_v5_gn_5_11321, Lsat_1_v5_gn_5_5700, Lsat_1_v5_gn_9_69440, Lsat_1_v5_gn_6_85281, Lsat_1_v5_gn_5_174581, Lsat_1_v5_gn_2_65120, Lsat_1_v5_gn_2_133120, Lsat_1_v5_gn_2_62900, Lsat_1_v5_gn_9_40661, Lsat_1_v5_gn_4_106121, Lsat_1_v5_gn_5_179160, Lsat_1_v5_gn_6_22520, Lsat_1_v5_gn_2_136280, Lsat_1_v5_gn_8_44280, Lsat_1_v5_gn_2_65020, Lsat_1_v5_gn_1_35241, Lsat_1_v5_gn_6_21280, Lsat_1_v5_gn_7_46141, Lsat_1_v5_gn_7_105180, Lsat_1_v5_gn_6_76240, Lsat_1_v5_gn_4_170001, Lsat_1_v5_gn_3_124261, Lsat_1_v5_gn_6_35480, Lsat_1_v5_gn_8_50900, Lsat_1_v5_gn_2_133160,
Lsat_1_v5_gn_3_29100, Lsat_1_v5_gn_4_28800, Lsat_1_v5_gn_5_144940, Lsat_1_v5_gn_1_38720, Lsat_1_v5_gn_5_67060, Lsat_1_v5_gn_2_43901, Lsat_1_v5_gn_2_63681, Lsat_1_v5_gn_1_95341, Lsat_1_v5_gn_7_62281, Lsat_1_v5_gn_9_37260, Lsat_1_v5_gn_2_65200, Lsat_1_v5_gn_6_101941, Lsat_1_v5_gn_5_181161, Lsat_1_v5_gn_7_54241, Lsat_1_v5_gn_7_32001, Lsat_1_v5_gn_3_104821, Lsat_1_v5_gn_1_88121, Lsat_1_v5_gn_9_50921, Lsat_1_v5_gn_5_22381, Lsat_1_v5_gn_8_1701, Lsat_1_v5_gn_5_130901, Lsat_1_v5_gn_3_131281, Lsat_1_v5_gn_4_33860, Lsat_1_v5_gn_2_65180, Lsat_1_v5_gn_8_7461,
Lsat_1_v5_gn_9_111181, Lsat_1_v5_gn_8_38401, Lsat_1_v5_gn_4_147760, Lsat_1_v5_gn_2_43920, Lsat_1_v5_gn_1_59281, Lsat_1_v5_gn_6_28181, Lsat_1_v5_gn_5_149640, Lsat_1_v5_gn_5_173381, Lsat_1_v5_gn_8_37600, Lsat_1_v5_gn_8_122301, Lsat_1_v5_gn_6_75900, Lsat_1_v5_gn_5_110781, Lsat_1_v5_gn_8_123140, Lsat_1_v5_gn_6_76700, Lsat_1_v5_gn_6_53880, Lsat_1_v5_gn_4_179201, Lsat_1_v5_gn_6_55740, Lsat_1_v5_gn_4_118101, Lsat_1_v5_gn_9_16861, Lsat_1_v5_gn_7_115161, Lsat_1_v5_gn_2_34800, Lsat_1_v5_gn_0_28780, Lsat_1_v5_gn_2_65060, Lsat_1_v5_gn_4_101160, Lsat_1_v5_gn_8_26121,
Lsat_1_v5_gn_2_90121, Lsat_1_v5_gn_1_38660, Lsat_1_v5_gn_0_37081, Lsat_1_v5_gn_9_57221, Lsat_1_v5_gn_1_35260, Lsat_1_v5_gn_6_36921, Lsat_1_v5_gn_1_77640, Lsat_1_v5_gn_3_73300, Lsat_1_v5_gn_5_6741, Lsat_1_v5_gn_9_104740, Lsat_1_v5_gn_3_139861, Lsat_1_v5_gn_1_88101, Lsat_1_v5_gn_5_153061, Lsat_1_v5_gn_3_99221, Lsat_1_v5_gn_5_20880, Lsat_1_v5_gn_7_103661, Lsat_1_v5_gn_9_98421, Lsat_1_v5_gn_6_75800, Lsat_1_v5_gn_2_87221, Lsat_1_v5_gn_2_115220, Lsat_1_v5_gn_3_45960, Lsat_1_v5_gn_4_40420, Lsat_1_v5_gn_7_88020, Lsat_1_v5_gn_4_50801, Lsat_1_v5_gn_1_4801,
Lsat_1_v5_gn_9_15700, Lsat_1_v5_gn_9_104700, Lsat_1_v5_gn_1_53521, Lsat_1_v5_gn_7_106541, Lsat_1_v5_gn_7_110220, Lsat_1_v5_gn_8_116220, Lsat_1_v5_gn_1_75300, Lsat_1_v5_gn_6_36901, Lsat_1_v5_gn_1_88080, Lsat_1_v5_gn_7_105940, Lsat_1_v5_gn_8_90440, Lsat_1_v5_gn_2_5601, Lsat_1_v5_gn_2_89820, Lsat_1_v5_gn_8_5900, Lsat_1_v5_gn_0_26201, Lsat_1_v5_gn_6_76760, Lsat_1_v5_gn_8_65641, Lsat_1_v5_gn_7_86840, Lsat_1_v5_gn_9_51020, Lsat_1_v5_gn_0_5321, Lsat_1_v5_gn_9_57581, Lsat_1_v5_gn_1_61800, Lsat_1_v5_gn_5_8240, Lsat_1_v5_gn_2_37340, Lsat_1_v5_gn_6_95120,
Lsat_1_v5_gn_5_4581, Lsat_1_v5_gn_5_105820, Lsat_1_v5_gn_3_40720, Lsat_1_v5_gn_2_93460, Lsat_1_v5_gn_1_12940, Lsat_1_v5_gn_3_35220, Lsat_1_v5_gn_9_110080, Lsat_1_v5_gn_7_34960, Lsat_1_v5_gn_4_147740, Lsat_1_v5_gn_8_6901, Lsat_1_v5_gn_4_28880, Lsat_1_v5_gn_9_34120, Lsat_1_v5_gn_8_142340, Lsat_1_v5_gn_6_75760, Lsat_1_v5_gn_9_115440, Lsat_1_v5_gn_6_68641, Lsat_1_v5_gn_1_4360, Lsat_1_v5_gn_3_39480, Lsat_1_v5_gn_5_125081, Lsat_1_v5_gn_5_53160, Lsat_1_v5_gn_1_38680, Lsat_1_v5_gn_5_6860, Lsat_1_v5_gn_8_44241, Lsat_1_v5_gn_3_99300, Lsat_1_v5_gn_6_78800,
Lsat_1_v5_gn_1_5820, Lsat_1_v5_gn_2_127261, Lsat_1_v5_gn_8_19261, Lsat_1_v5_gn_7_34481, Lsat_1_v5_gn_5_23660, Lsat_1_v5_gn_9_104661, Lsat_1_v5_gn_1_63701, Lsat_1_v5_gn_2_89680, Lsat_1_v5_gn_3_11160, Lsat_1_v5_gn_3_139620, Lsat_1_v5_gn_8_150960, Lsat_1_v5_gn_5_176141, Lsat_1_v5_gn_2_102941, Lsat_1_v5_gn_3_117960, Lsat_1_v5_gn_4_125840, Lsat_1_v5_gn_9_43721, Lsat_1_v5_gn_1_99340, Lsat_1_v5_gn_2_15600, Lsat_1_v5_gn_3_31061, Lsat_1_v5_gn_5_134540, Lsat_1_v5_gn_3_94020, Lsat_1_v5_gn_1_100400, Lsat_1_v5_gn_8_19860, Lsat_1_v5_gn_8_11001, Lsat_1_v5_gn_3_99261,
Lsat_1_v5_gn_3_10861, Lsat_1_v5_gn_9_12001, Lsat_1_v5_gn_5_107040, Lsat_1_v5_gn_9_96840, Lsat_1_v5_gn_4_109340, Lsat_1_v5_gn_2_67381, Lsat_1_v5_gn_8_9340, Lsat_1_v5_gn_5_186721, Lsat_1_v5_gn_0_46221, Lsat_1_v5_gn_8_115881, Lsat_1_v5_gn_4_28860, Lsat_1_v5_gn_2_6021, Lsat_1_v5_gn_1_123241, Lsat_1_v5_gn_7_109080, Lsat_1_v5_gn_4_83740, Lsat_1_v5_gn_1_14180, Lsat_1_v5_gn_4_33541, Lsat_1_v5_gn_8_98481, Lsat_1_v5_gn_3_99281, Lsat_1_v5_gn_7_14460, Lsat_1_v5_gn_1_9760, Lsat_1_v5_gn_2_67840, Lsat_1_v5_gn_6_54121, Lsat_1_v5_gn_1_79620, Lsat_1_v5_gn_2_50780,
Lsat_1_v5_gn_9_39840, Lsat_1_v5_gn_3_90761, Lsat_1_v5_gn_4_147781, Lsat_1_v5_gn_0_22321, Lsat_1_v5_gn_5_41561, Lsat_1_v5_gn_9_27081, Lsat_1_v5_gn_6_8180, Lsat_1_v5_gn_4_40440, Lsat_1_v5_gn_9_103341, Lsat_1_v5_gn_5_128820, Lsat_1_v5_gn_3_139841, Lsat_1_v5_gn_1_9780, Lsat_1_v5_gn_4_153081, Lsat_1_v5_gn_1_7161, Lsat_1_v5_gn_2_50361, Lsat_1_v5_gn_5_170261, Lsat_1_v5_gn_4_102720, Lsat_1_v5_gn_3_35480, Lsat_1_v5_gn_8_140640, Lsat_1_v5_gn_3_28081, Lsat_1_v5_gn_0_680, Lsat_1_v5_gn_5_50340, Lsat_1_v5_gn_5_95081, Lsat_1_v5_gn_5_50360, Lsat_1_v5_gn_3_33800,
Lsat_1_v5_gn_4_112541, Lsat_1_v5_gn_6_76441, Lsat_1_v5_gn_7_91800, Lsat_1_v5_gn_6_38800, Lsat_1_v5_gn_7_67141, Lsat_1_v5_gn_2_99661, Lsat_1_v5_gn_1_27981, Lsat_1_v5_gn_1_31041, Lsat_1_v5_gn_6_101660, Lsat_1_v5_gn_8_85741, Lsat_1_v5_gn_2_75281, Lsat_1_v5_gn_9_51000, Lsat_1_v5_gn_7_89860, Lsat_1_v5_gn_2_65240, Lsat_1_v5_gn_1_68280, Lsat_1_v5_gn_2_3220, Lsat_1_v5_gn_1_10061, Lsat_1_v5_gn_7_116120, Lsat_1_v5_gn_4_131820, Lsat_1_v5_gn_7_85921, Lsat_1_v5_gn_8_120201, Lsat_1_v5_gn_7_57180, Lsat_1_v5_gn_9_5780, Lsat_1_v5_gn_6_78541, Lsat_1_v5_gn_9_56781,
Lsat_1_v5_gn_1_25180, Lsat_1_v5_gn_9_39580, Lsat_1_v5_gn_2_1641, Lsat_1_v5_gn_2_115981, Lsat_1_v5_gn_4_28820, Lsat_1_v5_gn_7_20660, Lsat_1_v5_gn_5_381, Lsat_1_v5_gn_3_85721, Lsat_1_v5_gn_7_99221, Lsat_1_v5_gn_4_110701, Lsat_1_v5_gn_9_42101, Lsat_1_v5_gn_6_25460, Lsat_1_v5_gn_7_65241, Lsat_1_v5_gn_1_38741, Lsat_1_v5_gn_5_160121, Lsat_1_v5_gn_3_17381, Lsat_1_v5_gn_8_99200, Lsat_1_v5_gn_1_38700

Calvin cycle (58):
Lsat_1_v5_gn_2_99701, Lsat_1_v5_gn_4_37181, Lsat_1_v5_gn_4_38520, Lsat_1_v5_gn_1_63701, Lsat_1_v5_gn_7_61620, Lsat_1_v5_gn_4_64540, Lsat_1_v5_gn_4_74240, Lsat_1_v5_gn_3_132321, Lsat_1_v5_gn_4_153980, Lsat_1_v5_gn_4_31161, Lsat_1_v5_gn_2_79600, Lsat_1_v5_gn_8_58621, Lsat_1_v5_gn_5_153800, Lsat_1_v5_gn_5_45400, Lsat_1_v5_gn_3_51901, Lsat_1_v5_gn_8_80661, Lsat_1_v5_gn_2_118741, Lsat_1_v5_gn_2_63681, Lsat_1_v5_gn_1_14260, Lsat_1_v5_gn_1_62161, Lsat_1_v5_gn_4_15680, Lsat_1_v5_gn_4_102701, Lsat_1_v5_gn_5_134540, Lsat_1_v5_gn_8_17481, Lsat_1_v5_gn_5_13101,
Lsat_1_v5_gn_1_129560, Lsat_1_v5_gn_2_79481, Lsat_1_v5_gn_7_45281, Lsat_1_v5_gn_8_34821, Lsat_1_v5_gn_2_39021, Lsat_1_v5_gn_2_79501, Lsat_1_v5_gn_5_85080, Lsat_1_v5_gn_2_99661, Lsat_1_v5_gn_6_73360, Lsat_1_v5_gn_2_122641, Lsat_1_v5_gn_0_40540, Lsat_1_v5_gn_9_64940, Lsat_1_v5_gn_7_69401, Lsat_1_v5_gn_2_79581, Lsat_1_v5_gn_3_109140, Lsat_1_v5_gn_5_21561, Lsat_1_v5_gn_5_30800, Lsat_1_v5_gn_2_107721, Lsat_1_v5_gn_2_50361, Lsat_1_v5_gn_8_41941, Lsat_1_v5_gn_2_79541, Lsat_1_v5_gn_4_31621, Lsat_1_v5_gn_2_70541, Lsat_1_v5_gn_7_9600, Lsat_1_v5_gn_8_125881,
Lsat_1_v5_gn_8_37600, Lsat_1_v5_gn_1_66000, Lsat_1_v5_gn_2_89801, Lsat_1_v5_gn_2_78480, Lsat_1_v5_gn_4_130381, Lsat_1_v5_gn_1_78401, Lsat_1_v5_gn_6_17740, Lsat_1_v5_gn_6_47921

Photorespiration (37):
Lsat_1_v5_gn_7_6300, Lsat_1_v5_gn_4_156361, Lsat_1_v5_gn_4_37521, Lsat_1_v5_gn_3_103280, Lsat_1_v5_gn_7_6261, Lsat_1_v5_gn_5_130781, Lsat_1_v5_gn_6_17781, Lsat_1_v5_gn_9_103440, Lsat_1_v5_gn_4_29481, Lsat_1_v5_gn_5_105641, Lsat_1_v5_gn_7_16480, Lsat_1_v5_gn_5_45900, Lsat_1_v5_gn_5_130801, Lsat_1_v5_gn_4_69961, Lsat_1_v5_gn_1_130260, Lsat_1_v5_gn_1_40281, Lsat_1_v5_gn_7_6320, Lsat_1_v5_gn_5_158061, Lsat_1_v5_gn_5_130860, Lsat_1_v5_gn_3_4541, Lsat_1_v5_gn_0_14580, Lsat_1_v5_gn_4_167821, Lsat_1_v5_gn_2_46441, Lsat_1_v5_gn_2_63701, Lsat_1_v5_gn_5_120941,
Lsat_1_v5_gn_3_26361, Lsat_1_v5_gn_1_34140, Lsat_1_v5_gn_4_102800, Lsat_1_v5_gn_2_47601, Lsat_1_v5_gn_3_36780, Lsat_1_v5_gn_3_16080, Lsat_1_v5_gn_3_46860, Lsat_1_v5_gn_5_64980, Lsat_1_v5_gn_6_107121, Lsat_1_v5_gn_8_150760, Lsat_1_v5_gn_6_69280, Lsat_1_v5_gn_3_24441

CAM/C4 (9):
Lsat_1_v5_gn_8_2820, Lsat_1_v5_gn_3_120581, Lsat_1_v5_gn_8_38141, Lsat_1_v5_gn_0_401, Lsat_1_v5_gn_8_141241, Lsat_1_v5_gn_9_100240, Lsat_1_v5_gn_7_103521, Lsat_1_v5_gn_4_43761, Lsat_1_v5_gn_2_107961

Carbon dioxide-bicarbonate interconversion (14):
Lsat_1_v5_gn_1_51381, Lsat_1_v5_gn_4_5700, Lsat_1_v5_gn_1_63840, Lsat_1_v5_gn_1_63880, Lsat_1_v5_gn_8_82241, Lsat_1_v5_gn_0_19321, Lsat_1_v5_gn_4_182521, Lsat_1_v5_gn_1_63920, Lsat_1_v5_gn_3_48361, Lsat_1_v5_gn_9_115681, Lsat_1_v5_gn_1_51401, Lsat_1_v5_gn_1_51421, Lsat_1_v5_gn_4_75300, Lsat_1_v5_gn_8_77340

MapMan bin: Photosynthesis
Identifier: 1
Child terms with annotated genes: Photosynthesis > photophosphorylation (293); Photosynthesis > calvin cycle (58); Photosynthesis > photorespiration (37); Photosynthesis > CAM/C4 photosynthesis (9); Photosynthesis > carbon dioxide-bicarbonate interconversion (14)
